AGORA2 Streptococcus thermophilus ND03: Fatty acid synthesis
Organism: Streptococcus thermophilus ND03
100 reactions and 4 genes.

- 10-methyl-undecanoyl-ACP + proton + Malonyl-[acyl-carrier protein] -> 12-methyl-3-oxo-tridecanoyl-ACP + acyl carrier protein + Carbon dioxide in the cytosol. 10-methyl-undecanoyl-ACPmalonyl-[acyl-carrier-protein] C-acyltransferase (decarboxylating) (EC 2.3.1.41), encoded by STND_RS02040 and STND_RS02065.
- 12-methyl-3-oxo-tridecanoyl-ACP + proton + Nicotinamide adenine dinucleotide phosphate - reduced <-> 12-methyl-3-hydroxy-tridecanoyl-ACP + Nicotinamide adenine dinucleotide phosphate in the cytosol. 12-methyl-3-oxo-tridecanoyl-ACPNADP+ oxidoreductase (EC 1.1.1.100), encoded by STND_RS02060.
- 12-methyl-tridecanoyl-ACP + proton + Malonyl-[acyl-carrier protein] -> 14-methyl-3-oxo-pentadecanoyl-ACP + acyl carrier protein + Carbon dioxide in the cytosol. 12-methyl-tridecanoyl-ACPmalonyl-[acyl-carrier-protein] C-acyltransferase (decarboxylating) (EC 2.3.1.41), encoded by STND_RS02065 and STND_RS02040.
- 14-methyl-3-oxo-pentadecanoyl-ACP + proton + Nicotinamide adenine dinucleotide phosphate - reduced <-> 14-methyl-3-hydroxy-pentadecanoyl-ACP + Nicotinamide adenine dinucleotide phosphate in the cytosol. 14-methyl-3-oxo-pentadecanoyl-ACPNADP+ oxidoreductase (EC 1.1.1.100), encoded by STND_RS02060.
- 2-methylpropionyl-ACP,isobutyryl-ACP + proton + Malonyl-[acyl-carrier protein] -> 4-methyl-3-oxo-pentanoyl-ACP + acyl carrier protein + Carbon dioxide in the cytosol. 2-methylpropionyl-ACPmalonyl-[acyl-carrier-protein] C-acyltransferase (decarboxylating) (EC 2.3.1.41), encoded by STND_RS02040 and STND_RS02065.
- 4-methyl-3-oxo-pentanoyl-ACP + proton + Nicotinamide adenine dinucleotide phosphate - reduced <-> 4-methyl-3-hydroxy-pentanoyl-ACP + Nicotinamide adenine dinucleotide phosphate in the cytosol. 4-methyl-3-oxo-pentanoyl-ACPNADP+ oxidoreductase (EC 1.1.1.100), encoded by STND_RS02060.
- 3-methylbutanoyl-ACP,isovaleryl-ACP + proton + Malonyl-[acyl-carrier protein] -> 5-methyl-3-oxo-hexanoyl-ACP + acyl carrier protein + Carbon dioxide in the cytosol. 3-methylbutanoyl-ACPmalonyl-[acyl-carrier-protein] C-acyltransferase (decarboxylating) (EC 2.3.1.41), encoded by STND_RS02065 and STND_RS02040.
- 5-methyl-3-oxo-hexanoyl-ACP + proton + Nicotinamide adenine dinucleotide phosphate - reduced <-> 5-methyl-3-hydroxy-hexanoyl-ACP + Nicotinamide adenine dinucleotide phosphate in the cytosol. 5-methyl-3-oxo-hexanoyl-ACPNADP+ oxidoreductase (EC 1.1.1.100), encoded by STND_RS02060.
- 5-methyl-3-hydroxy-hexanoyl-ACP -> 5-methyl-trans-hex-2-enoyl-ACP + Water in the cytosol. 5-methyl-3-hydroxy-hexanoyl-ACP hydro-lyase (EC 4.2.1.59), no gene assigned.
- 5-methyl-trans-hex-2-enoyl-ACP + proton + Nicotinamide adenine dinucleotide - reduced -> 5-methyl-hexanoyl-ACP + Nicotinamide adenine dinucleotide in the cytosol. 5-methyl-trans-hex-2-enoyl-ACPNAD+ oxidoreductase (A-specific) (EC 1.3.1.9), no gene assigned.
- 5-methyl-hexanoyl-ACP + proton + Malonyl-[acyl-carrier protein] -> 7-methyl-3-oxo-octanoyl-ACP + acyl carrier protein + Carbon dioxide in the cytosol. 5-methyl-hexanoyl-ACPmalonyl-[acyl-carrier-protein] C-acyltransferase (decarboxylating) (EC 2.3.1.41), encoded by STND_RS02065 and STND_RS02040.
- 7-methyl-3-oxo-octanoyl-ACP + proton + Nicotinamide adenine dinucleotide phosphate - reduced <-> 7-methyl-3-hydroxy-octanoyl-ACP + Nicotinamide adenine dinucleotide phosphate in the cytosol. 7-methyl-3-oxo-octanoyl-ACPNADP+ oxidoreductase (EC 1.1.1.100), encoded by STND_RS02060.
- 7-methyl-3-hydroxy-octanoyl-ACP -> 7-methyl-trans-oct-2-enoyl-ACP + Water in the cytosol. 7-methyl-3-hydroxy-octanoyl-ACP hydro-lyase (EC 4.2.1.59), no gene assigned.
- 7-methyl-trans-oct-2-enoyl-ACP + proton + Nicotinamide adenine dinucleotide - reduced -> 7-methyl-octanoyl-ACP + Nicotinamide adenine dinucleotide in the cytosol. 7-methyl-trans-oct-2-enoyl-ACPNAD+ oxidoreductase (A-specific) (EC 1.3.1.9), no gene assigned.
- 7-methyl-octanoyl-ACP + proton + Malonyl-[acyl-carrier protein] -> 9-methyl-3-oxo-decanoyl-ACP + acyl carrier protein + Carbon dioxide in the cytosol. 7-methyl-octanoyl-ACPmalonyl-[acyl-carrier-protein] C-acyltransferase (decarboxylating) (EC 2.3.1.41), encoded by STND_RS02065 and STND_RS02040.
- 9-methyl-3-oxo-decanoyl-ACP + proton + Nicotinamide adenine dinucleotide phosphate - reduced <-> 9-methyl-3-hydroxy-decanoyl-ACP + Nicotinamide adenine dinucleotide phosphate in the cytosol. 9-methyl-3-oxo-decanoyl-ACPNADP+ oxidoreductase (EC 1.1.1.100), encoded by STND_RS02060.
- 9-methyl-3-hydroxy-decanoyl-ACP -> 9-methyl-trans-dec-2-enoyl-ACP + Water in the cytosol. 9-methyl-3-hydroxy-decanoyl-ACP hydro-lyase (EC 4.2.1.59), no gene assigned.
- 9-methyl-trans-dec-2-enoyl-ACP + proton + Nicotinamide adenine dinucleotide - reduced -> 9-methyl-decanoyl-ACP + Nicotinamide adenine dinucleotide in the cytosol. 9-methyl-trans-dec-2-enoyl-ACPNAD+ oxidoreductase (A-specific) (EC 1.3.1.9), no gene assigned.
- 9-methyl-decanoyl-ACP + proton + Malonyl-[acyl-carrier protein] -> 11-methyl-3-oxo-dodecanoyl-ACP + acyl carrier protein + Carbon dioxide in the cytosol. 9-methyl-decanoyl-ACPmalonyl-[acyl-carrier-protein] C-acyltransferase (decarboxylating) (EC 2.3.1.41), encoded by STND_RS02065 and STND_RS02040.
- 11-methyl-3-oxo-dodecanoyl-ACP + proton + Nicotinamide adenine dinucleotide phosphate - reduced <-> 11-methyl-3-hydroxy-dodecanoyl-ACP + Nicotinamide adenine dinucleotide phosphate in the cytosol. 11-methyl-3-oxo-dodecanoyl-ACPNADP+ oxidoreductase (EC 1.1.1.100), encoded by STND_RS02060.
- 11-methyl-3-hydroxy-dodecanoyl-ACP -> 11-methyl-trans-dodec-2-enoyl-ACP + Water in the cytosol. 11-methyl-3-hydroxy-dodecanoyl-ACP hydro-lyase (EC 4.2.1.59), no gene assigned.
- 11-methyl-trans-dodec-2-enoyl-ACP + proton + Nicotinamide adenine dinucleotide - reduced -> 11-methyl-dodecanoyl-ACP + Nicotinamide adenine dinucleotide in the cytosol. 11-methyl-trans-dodec-2-enoyl-ACPNAD+ oxidoreductase (A-specific) (EC 1.3.1.9), no gene assigned.
- 11-methyl-dodecanoyl-ACP + proton + Malonyl-[acyl-carrier protein] -> 13-methyl-3-oxo-tetra-decanoyl-ACP + acyl carrier protein + Carbon dioxide in the cytosol. 11-methyl-dodecanoyl-ACPmalonyl-[acyl-carrier-protein] C-acyltransferase (decarboxylating) (EC 2.3.1.41), encoded by STND_RS02040 and STND_RS02065.
- 13-methyl-3-oxo-tetra-decanoyl-ACP + proton + Nicotinamide adenine dinucleotide phosphate - reduced <-> 13-methyl-3-hydroxy-tetra-decanoyl-ACP + Nicotinamide adenine dinucleotide phosphate in the cytosol. 13-methyl-3-oxo-tetra-decanoyl-ACPNADP+ oxidoreductase (EC 1.1.1.100), encoded by STND_RS02060.
- 13-methyl-3-hydroxy-tetra-decanoyl-ACP -> 13-methyl-trans-tetra-dec-2-enoyl-ACP + Water in the cytosol. 13-methyl-3-hydroxy-tetra-decanoyl-ACP hydro-lyase (EC 4.2.1.59), no gene assigned.
- 13-methyl-trans-tetra-dec-2-enoyl-ACP + proton + Nicotinamide adenine dinucleotide - reduced -> 13-methyl-tetra-decanoyl-ACP + Nicotinamide adenine dinucleotide in the cytosol. 13-methyl-trans-tetra-dec-2-enoyl-ACPNAD+ oxidoreductase (A-specific) (EC 1.3.1.9), no gene assigned.
- 13-methyl-tetra-decanoyl-ACP + proton + Malonyl-[acyl-carrier protein] -> 15-methyl-3-oxo-hexa-decanoyl-ACP + acyl carrier protein + Carbon dioxide in the cytosol. 13-methyl-tetra-decanoyl-ACPmalonyl-[acyl-carrier-protein] C-acyltransferase (decarboxylating) (EC 2.3.1.41), encoded by STND_RS02040 and STND_RS02065.
- 15-methyl-3-oxo-hexa-decanoyl-ACP + proton + Nicotinamide adenine dinucleotide phosphate - reduced <-> 15-methyl-3-hydroxy-hexa-decanoyl-ACP + Nicotinamide adenine dinucleotide phosphate in the cytosol. 15-methyl-3-oxo-hexa-decanoyl-ACPNADP+ oxidoreductase (EC 1.1.1.100), encoded by STND_RS02060.
- 15-methyl-3-hydroxy-hexa-decanoyl-ACP -> 15-methyl-trans-hexa-dec-2-enoyl-ACP + Water in the cytosol. 15-methyl-3-hydroxy-hexa-decanoyl-ACP hydro-lyase (EC 4.2.1.59), no gene assigned.
- 15-methyl-trans-hexa-dec-2-enoyl-ACP + proton + Nicotinamide adenine dinucleotide - reduced -> 15-methyl-hexa-decanoyl-ACP + Nicotinamide adenine dinucleotide in the cytosol. 15-methyl-trans-hexa-dec-2-enoyl-ACPNAD+ oxidoreductase (A-specific) (EC 1.3.1.9), no gene assigned.
- 2-methylbutanoyl-ACP,2-methylbutyryl-ACP + proton + Malonyl-[acyl-carrier protein] -> 4-methyl-3-oxo-hexanoyl-ACP + acyl carrier protein + Carbon dioxide in the cytosol. 4-methyl-3-oxo-hexanoyl-ACPmalonyl-[acyl-carrier-protein] C-acyltransferase (decarboxylating) (EC 2.3.1.41), encoded by STND_RS02065 and STND_RS02040.
- 4-methyl-3-oxo-hexanoyl-ACP + proton + Nicotinamide adenine dinucleotide phosphate - reduced <-> 4-methyl-3-hydroxy-hexanoyl-ACP + Nicotinamide adenine dinucleotide phosphate in the cytosol. 4-methyl-3-oxo-hexanoyl-ACPNADP+ oxidoreductase (EC 1.1.1.100), encoded by STND_RS02060.
- 4-methyl-3-hydroxy-hexanoyl-ACP -> 4-methyl-trans-hex-2-enoyl-ACP + Water in the cytosol. 4-methyl-3-hydroxy-hexanoyl-ACP hydro-lyase (EC 4.2.1.59), no gene assigned.
- 4-methyl-trans-hex-2-enoyl-ACP + proton + Nicotinamide adenine dinucleotide - reduced -> 4-methyl-hexanoyl-ACP + Nicotinamide adenine dinucleotide in the cytosol. 4-methyl-trans-hex-2-enoyl-ACPNAD+ oxidoreductase (A-specific) (EC 1.3.1.9), no gene assigned.
- 4-methyl-hexanoyl-ACP + proton + Malonyl-[acyl-carrier protein] -> 6-methyl-3-oxo-octanoyl-ACP + acyl carrier protein + Carbon dioxide in the cytosol. 4-methyl-hexanoyl-ACPmalonyl-[acyl-carrier-protein] C-acyltransferase (decarboxylating) (EC 2.3.1.41), encoded by STND_RS02065 and STND_RS02040.
- 6-methyl-3-oxo-octanoyl-ACP + proton + Nicotinamide adenine dinucleotide phosphate - reduced <-> 6-methyl-3-hydroxy-octanoyl-ACP + Nicotinamide adenine dinucleotide phosphate in the cytosol. 6-methyl-3-oxo-octanoyl-ACPNADP+ oxidoreductase (EC 1.1.1.100), encoded by STND_RS02060.
- 6-methyl-3-hydroxy-octanoyl-ACP -> 6-methyl-trans-oct-2-enoyl-ACP + Water in the cytosol. 6-methyl-3-hydroxy-octanoyl-ACP hydro-lyase (EC 4.2.1.59), no gene assigned.
- 6-methyl-trans-oct-2-enoyl-ACP + proton + Nicotinamide adenine dinucleotide - reduced -> 6-methyl-octanoyl-ACP + Nicotinamide adenine dinucleotide in the cytosol. 6-methyl-trans-oct-2-enoyl-ACPNAD+ oxidoreductase (A-specific) (EC 1.3.1.9), no gene assigned.
- 6-methyl-octanoyl-ACP + proton + Malonyl-[acyl-carrier protein] -> 8-methyl-3-oxo-decanoyl-ACP + acyl carrier protein + Carbon dioxide in the cytosol. 6-methyl-octanoyl-ACPmalonyl-[acyl-carrier-protein] C-acyltransferase (decarboxylating) (EC 2.3.1.41), encoded by STND_RS02065 and STND_RS02040.
- 8-methyl-3-oxo-decanoyl-ACP + proton + Nicotinamide adenine dinucleotide phosphate - reduced <-> 8-methyl-3-hydroxy-decanoyl-ACP + Nicotinamide adenine dinucleotide phosphate in the cytosol. 8-methyl-3-oxo-decanoyl-ACPNADP+ oxidoreductase (EC 1.1.1.100), encoded by STND_RS02060.
- 8-methyl-3-hydroxy-decanoyl-ACP -> 8-methyl-trans-dec-2-enoyl-ACP + Water in the cytosol. 8-methyl-3-hydroxy-decanoyl-ACP hydro-lyase (EC 4.2.1.59), no gene assigned.
- 8-methyl-trans-dec-2-enoyl-ACP + proton + Nicotinamide adenine dinucleotide - reduced -> 8-methyl-decanoyl-ACP + Nicotinamide adenine dinucleotide in the cytosol. 8-methyl-trans-dec-2-enoyl-ACPNAD+ oxidoreductase (A-specific) (EC 1.3.1.9), no gene assigned.
- 8-methyl-decanoyl-ACP + proton + Malonyl-[acyl-carrier protein] -> 10-methyl-3-oxo-dodecanoyl-ACP + acyl carrier protein + Carbon dioxide in the cytosol. 8-methyl-decanoyl-ACPmalonyl-[acyl-carrier-protein] C-acyltransferase (decarboxylating) (EC 2.3.1.41), encoded by STND_RS02040 and STND_RS02065.
- 10-methyl-3-oxo-dodecanoyl-ACP + proton + Nicotinamide adenine dinucleotide phosphate - reduced <-> 10-methyl-3-hydroxy-dodecanoyl-ACP + Nicotinamide adenine dinucleotide phosphate in the cytosol. 10-methyl-3-oxo-dodecanoyl-ACPNADP+ oxidoreductase (EC 1.1.1.100), encoded by STND_RS02060.
- 10-methyl-3-hydroxy-dodecanoyl-ACP -> 10-methyl-trans-dodec-2-enoyl-ACP + Water in the cytosol. 10-methyl-3-hydroxy-dodecanoyl-ACP hydro-lyase (EC 4.2.1.59), no gene assigned.
- 10-methyl-trans-dodec-2-enoyl-ACP + proton + Nicotinamide adenine dinucleotide - reduced -> 10-methyl-dodecanoyl-ACP + Nicotinamide adenine dinucleotide in the cytosol. 10-methyl-trans-dodec-2-enoyl-ACPNAD+ oxidoreductase (A-specific) (EC 1.3.1.9), no gene assigned.
- 10-methyl-dodecanoyl-ACP + proton + Malonyl-[acyl-carrier protein] -> 12-methyl-3-oxo-tetra-decanoyl-ACP + acyl carrier protein + Carbon dioxide in the cytosol. 10-methyl-dodecanoyl-ACPmalonyl-[acyl-carrier-protein] C-acyltransferase (decarboxylating) (EC 2.3.1.41), encoded by STND_RS02040 and STND_RS02065.
- 12-methyl-3-oxo-tetra-decanoyl-ACP + proton + Nicotinamide adenine dinucleotide phosphate - reduced <-> 12-methyl-3-hydroxy-tetra-decanoyl-ACP + Nicotinamide adenine dinucleotide phosphate in the cytosol. 12-methyl-3-oxo-tetra-decanoyl-ACPNADP+ oxidoreductase (EC 1.1.1.100), encoded by STND_RS02060.
- 12-methyl-3-hydroxy-tetra-decanoyl-ACP -> 12-methyl-trans-tetra-dec-2-enoyl-ACP + Water in the cytosol. 12-methyl-3-hydroxy-tetra-decanoyl-ACP hydro-lyase (EC 4.2.1.59), no gene assigned.
- 12-methyl-trans-tetra-dec-2-enoyl-ACP + proton + Nicotinamide adenine dinucleotide - reduced -> 12-methyl-tetra-decanoyl-ACP + Nicotinamide adenine dinucleotide in the cytosol. 12-methyl-trans-tetra-dec-2-enoyl-ACPNAD+ oxidoreductase (A-specific) (EC 1.3.1.9), no gene assigned.
- 12-methyl-tetra-decanoyl-ACP + proton + Malonyl-[acyl-carrier protein] -> 14-methyl-3-oxo-hexa-decanoyl-ACP + acyl carrier protein + Carbon dioxide in the cytosol. 12-methyl-tetra-decanoyl-ACPmalonyl-[acyl-carrier-protein] C-acyltransferase (decarboxylating) (EC 2.3.1.41), encoded by STND_RS02065 and STND_RS02040.
- 14-methyl-3-oxo-hexa-decanoyl-ACP + proton + Nicotinamide adenine dinucleotide phosphate - reduced <-> 14-methyl-3-hydroxy-hexa-decanoyl-ACP + Nicotinamide adenine dinucleotide phosphate in the cytosol. 14-methyl-3-oxo-hexa-decanoyl-ACPNADP+ oxidoreductase (EC 1.1.1.100), encoded by STND_RS02060.
- 14-methyl-3-hydroxy-hexa-decanoyl-ACP -> 14-methyl-trans-hexa-dec-2-enoyl-ACP + Water in the cytosol. 14-methyl-3-hydroxy-hexa-decanoyl-ACP hydro-lyase (EC 4.2.1.59), no gene assigned.
- 14-methyl-trans-hexa-dec-2-enoyl-ACP + proton + Nicotinamide adenine dinucleotide - reduced -> 14-methyl-hexa-decanoyl-ACP + Nicotinamide adenine dinucleotide in the cytosol. 14-methyl-trans-hexa-dec-2-enoyl-ACPNAD+ oxidoreductase (A-specific) (EC 1.3.1.9), no gene assigned.
- 4-methyl-pentanoyl-ACP + proton + Malonyl-[acyl-carrier protein] -> 6-methyl-3-oxo-heptanoyl-ACP + acyl carrier protein + Carbon dioxide in the cytosol. 4-methyl-pentanoyl-ACPmalonyl-[acyl-carrier-protein] C-acyltransferase (decarboxylating) (EC 2.3.1.41), encoded by STND_RS02065 and STND_RS02040.
- 6-methyl-3-oxo-heptanoyl-ACP + proton + Nicotinamide adenine dinucleotide phosphate - reduced <-> 6-methyl-3-hydroxy-heptanoyl-ACP + Nicotinamide adenine dinucleotide phosphate in the cytosol. 6-methyl-3-oxo-heptanoyl-ACPNADP+ oxidoreductase (EC 1.1.1.100), encoded by STND_RS02060.
- 6-methyl-heptanoyl-ACP + proton + Malonyl-[acyl-carrier protein] -> 8-methyl-3-oxo-nonanoyl-ACP + acyl carrier protein + Carbon dioxide in the cytosol. 6-methyl-heptanoyl-ACPmalonyl-[acyl-carrier-protein] C-acyltransferase (decarboxylating) (EC 2.3.1.41), encoded by STND_RS02065 and STND_RS02040.
- 8-methyl-3-oxo-nonanoyl-ACP + proton + Nicotinamide adenine dinucleotide phosphate - reduced <-> 8-methyl-3-hydroxy-nonanoyl-ACP + Nicotinamide adenine dinucleotide phosphate in the cytosol. 8-methyl-3-oxo-nonanoyl-ACPNADP+ oxidoreductase (EC 1.1.1.100), encoded by STND_RS02060.
- 8-methyl-nonanoyl-ACP + proton + Malonyl-[acyl-carrier protein] -> 10-methyl-3-oxo-undecanoyl-ACP + acyl carrier protein + Carbon dioxide in the cytosol. 8-methyl-nonanoyl-ACPmalonyl-[acyl-carrier-protein] C-acyltransferase (decarboxylating) (EC 2.3.1.41), encoded by STND_RS02065 and STND_RS02040.
- 10-methyl-3-oxo-undecanoyl-ACP + proton + Nicotinamide adenine dinucleotide phosphate - reduced <-> 10-methyl-3-hydroxy-undecanoyl-ACP + Nicotinamide adenine dinucleotide phosphate in the cytosol. 10-methyl-3-oxo-undecanoyl-ACPNADP+ oxidoreductase (EC 1.1.1.100), encoded by STND_RS02060.
- (S)-3-hydroxybutanoyl-CoA(4-) <-> crotonoyl-CoA(4-) + Water in the cytosol. 3-hydroxyacyl-CoA dehydratase (3-hydroxybutanoyl-CoA) (EC 4.2.1.17), encoded by H0506_RS02020 [WP_002949770.1].
- 2-Methylprop-2-enoyl-CoA + Water -> (S)-3-Hydroxyisobutyryl-CoA in the cytosol. 3-hydroxyacyl-CoA dehydratase (3-hydroxyisobutyryl-CoA) (EC 4.2.1.17), encoded by H0506_RS02020 [WP_002949770.1].
- (S)-3-Hydroxyoctanoyl-CoA <-> Water + trans-Oct-2-enoyl-CoA in the cytosol. 3-hydroxyacyl-CoA dehydratase (3-hydroxyoctanoyl-CoA) (EC 4.2.1.17), encoded by H0506_RS02020 [WP_002949770.1].
- (S)-3-Hydroxydecanoyl-CoA <-> trans-Dec-2-enoyl-CoA + Water in the cytosol. 3-hydroxyacyl-CoA dehydratase (3-hydroxydecanoyl-CoA) (EC 4.2.1.17), encoded by H0506_RS02020 [WP_002949770.1].
- (S)-3-Hydroxydodecanoyl-CoA <-> trans-Dodec-2-enoyl-CoA + Water in the cytosol. 3-hydroxyacyl-CoA dehydratase (3-hydroxydodecanoyl-CoA) (EC 4.2.1.17), encoded by H0506_RS02020 [WP_002949770.1].
- (S)-3-Hydroxytetradecanoyl-CoA <-> Water + trans-Tetradec-2-enoyl-CoA in the cytosol. 3-hydroxyacyl-CoA dehydratase (3-hydroxytetradecanoyl-CoA) (EC 4.2.1.17), encoded by H0506_RS02020 [WP_002949770.1].
- (S)-3-Hydroxyhexadecanoyl-CoA <-> Water + trans-Hexadec-2-enoyl-CoA in the cytosol. 3-hydroxyacyl-CoA dehydratase (3-hydroxyhexadecanoyl-CoA) (EC 4.2.1.17), encoded by H0506_RS02020 [WP_002949770.1].
- 2-methylcrotonoyl-CoA(4-) + Water <-> (2S,3S)-3-hydroxy-2-methylbutanoyl-CoA(4-) in the cytosol. 2-Methylprop-2-enoyl-CoA (2-Methylbut-2-enoyl-CoA) (EC 4.2.1.17), encoded by H0506_RS02020 [WP_002949770.1].
- Acetyl-ACP + proton + Malonyl-[acyl-carrier protein] -> acyl carrier protein + Acetoacetyl-ACP + Carbon dioxide in the cytosol. beta-ketoacyl-ACP synthase (EC 2.3.1.41), encoded by STND_RS02040 and STND_RS02065.
- Acetoacetyl-ACP + proton + Nicotinamide adenine dinucleotide phosphate - reduced <-> (3R)-3-Hydroxyacyl-[acyl-carrier protein] + Nicotinamide adenine dinucleotide phosphate in the cytosol. 3-oxoacyl-[acyl-carrier-protein] reductase (n-C4:0) (EC 1.1.1.100), encoded by STND_RS02060.
- (3R)-3-Hydroxyacyl-[acyl-carrier protein] -> But-2-enoyl-[acyl-carrier protein] + Water in the cytosol. 3-hydroxyacyl-[acyl-carrier-protein] dehydratase (n-C4:0) (EC 4.2.1.59), no gene assigned.
- But-2-enoyl-[acyl-carrier protein] + proton + Nicotinamide adenine dinucleotide - reduced -> Butyryl-ACP (n-C4:0ACP) + Nicotinamide adenine dinucleotide in the cytosol. enoyl-[acyl-carrier-protein] reductase (NADH) (n-C4:0) (EC 1.3.1.9), no gene assigned.
- Butyryl-ACP (n-C4:0ACP) + proton + Malonyl-[acyl-carrier protein] -> 3-Oxohexanoyl-[acyl-carrier protein] + acyl carrier protein + Carbon dioxide in the cytosol. 3-oxoacyl-[acyl-carrier-protein] synthase (n-C6:0) (EC 2.3.1.41), encoded by STND_RS02065 and STND_RS02040.
- 3-Oxohexanoyl-[acyl-carrier protein] + proton + Nicotinamide adenine dinucleotide phosphate - reduced <-> (R)-3-Hydroxyhexanoyl-[acyl-carrier protein] + Nicotinamide adenine dinucleotide phosphate in the cytosol. 3-oxoacyl-[acyl-carrier-protein] reductase (n-C6:0) (EC 1.1.1.100), encoded by STND_RS02060.
- (R)-3-Hydroxyhexanoyl-[acyl-carrier protein] -> Water + trans-Hex-2-enoyl-[acyl-carrier protein] in the cytosol. 3-hydroxyacyl-[acyl-carrier-protein] dehydratase (n-C6:0) (EC 4.2.1.59), no gene assigned.
- proton + Nicotinamide adenine dinucleotide - reduced + trans-Hex-2-enoyl-[acyl-carrier protein] -> Hexanoyl-ACP (n-C6:0ACP) + Nicotinamide adenine dinucleotide in the cytosol. enoyl-[acyl-carrier-protein] reductase (NADH) (n-C6:0) (EC 1.3.1.9), no gene assigned.
- proton + Hexanoyl-ACP (n-C6:0ACP) + Malonyl-[acyl-carrier protein] -> 3-Oxooctanoyl-[acyl-carrier protein] + acyl carrier protein + Carbon dioxide in the cytosol. 3-oxoacyl-[acyl-carrier-protein] synthase (n-C8:0) (EC 2.3.1.41), encoded by STND_RS02065 and STND_RS02040.
- 3-Oxooctanoyl-[acyl-carrier protein] + proton + Nicotinamide adenine dinucleotide phosphate - reduced <-> (R)-3-Hydroxyoctanoyl-[acyl-carrier protein] + Nicotinamide adenine dinucleotide phosphate in the cytosol. 3-oxoacyl-[acyl-carrier-protein] reductase (n-C8:0) (EC 1.1.1.100), encoded by STND_RS02060.
- (R)-3-Hydroxyoctanoyl-[acyl-carrier protein] -> Water + trans-Oct-2-enoyl-[acyl-carrier protein] in the cytosol. 3-hydroxyacyl-[acyl-carrier-protein] dehydratase (n-C8:0) (EC 4.2.1.59), no gene assigned.
- proton + Nicotinamide adenine dinucleotide - reduced + trans-Oct-2-enoyl-[acyl-carrier protein] -> Nicotinamide adenine dinucleotide + Octanoyl-ACP (n-C8:0ACP) in the cytosol. enoyl-[acyl-carrier-protein] reductase (NADH) (n-C8:0) (EC 1.3.1.9), no gene assigned.
- proton + Malonyl-[acyl-carrier protein] + Octanoyl-ACP (n-C8:0ACP) -> 3-Oxodecanoyl-[acyl-carrier protein] + acyl carrier protein + Carbon dioxide in the cytosol. 3-oxoacyl-[acyl-carrier-protein] synthase (n-C10:0) (EC 2.3.1.41), encoded by STND_RS02040 and STND_RS02065.
- 3-Oxodecanoyl-[acyl-carrier protein] + proton + Nicotinamide adenine dinucleotide phosphate - reduced <-> (R)-3-Hydroxydecanoyl-[acyl-carrier protein] + Nicotinamide adenine dinucleotide phosphate in the cytosol. 3-oxoacyl-[acyl-carrier-protein] reductase (n-C10:0) (EC 1.1.1.100), encoded by STND_RS02060.
- (R)-3-Hydroxydecanoyl-[acyl-carrier protein] -> Water + trans-Dec-2-enoyl-[acyl-carrier protein] in the cytosol. 3-hydroxyacyl-[acyl-carrier-protein] dehydratase (n-C10:0) (EC 4.2.1.59), no gene assigned.
- proton + Nicotinamide adenine dinucleotide - reduced + trans-Dec-2-enoyl-[acyl-carrier protein] -> Decanoyl-ACP (n-C10:0ACP) + Nicotinamide adenine dinucleotide in the cytosol. enoyl-[acyl-carrier-protein] reductase (NADH) (n-C10:0) (EC 1.3.1.9), no gene assigned.
- Decanoyl-ACP (n-C10:0ACP) + proton + Malonyl-[acyl-carrier protein] -> 3-Oxododecanoyl-[acyl-carrier protein] + acyl carrier protein + Carbon dioxide in the cytosol. 3-oxoacyl-[acyl-carrier-protein] synthase (n-C12:0) (EC 2.3.1.41), encoded by STND_RS02065 and STND_RS02040.
- 3-Oxododecanoyl-[acyl-carrier protein] + proton + Nicotinamide adenine dinucleotide phosphate - reduced <-> (R)-3-Hydroxydodecanoyl-[acyl-carrier protein] + Nicotinamide adenine dinucleotide phosphate in the cytosol. 3-oxoacyl-[acyl-carrier-protein] reductase (n-C12:0) (EC 1.1.1.100), encoded by STND_RS02060.
- (R)-3-Hydroxydodecanoyl-[acyl-carrier protein] -> Water + trans-Dodec-2-enoyl-[acyl-carrier protein] in the cytosol. 3-hydroxyacyl-[acyl-carrier-protein] dehydratase (n-C12:0) (EC 4.2.1.59), no gene assigned.
- proton + Nicotinamide adenine dinucleotide - reduced + trans-Dodec-2-enoyl-[acyl-carrier protein] -> Dodecanoyl-ACP (n-C12:0ACP) + Nicotinamide adenine dinucleotide in the cytosol. enoyl-[acyl-carrier-protein] reductase (NADH) (n-C12:0) (EC 1.3.1.9), no gene assigned.
- Dodecanoyl-ACP (n-C12:0ACP) + proton + Malonyl-[acyl-carrier protein] -> 3-Oxotetradecanoyl-[acyl-carrier protein] + acyl carrier protein + Carbon dioxide in the cytosol. 3-oxoacyl-[acyl-carrier-protein] synthase (n-C14:0) (EC 2.3.1.41), encoded by STND_RS02065 and STND_RS02040.
- 3-Oxotetradecanoyl-[acyl-carrier protein] + proton + Nicotinamide adenine dinucleotide phosphate - reduced <-> (R)-3-Hydroxytetradecanoyl-[acyl-carrier protein] + Nicotinamide adenine dinucleotide phosphate in the cytosol. 3-oxoacyl-[acyl-carrier-protein] reductase (n-C14:0) (EC 1.1.1.100), encoded by STND_RS02060.
- (R)-3-Hydroxytetradecanoyl-[acyl-carrier protein] -> Water + trans-Tetradec-2-enoyl-[acyl-carrier protein] in the cytosol. 3-hydroxyacyl-[acyl-carrier-protein] dehydratase (n-C14:0) (EC 4.2.1.59), no gene assigned.
- proton + Nicotinamide adenine dinucleotide - reduced + trans-Tetradec-2-enoyl-[acyl-carrier protein] -> Myristoyl-ACP (n-C14:0ACP) + Nicotinamide adenine dinucleotide in the cytosol. enoyl-[acyl-carrier-protein] reductase (NADH) (n-C14:0) (EC 1.3.1.9), no gene assigned.
- proton + Malonyl-[acyl-carrier protein] + Myristoyl-ACP (n-C14:0ACP) -> 3-Oxohexadecanoyl-[acyl-carrier protein] + acyl carrier protein + Carbon dioxide in the cytosol. 3-oxoacyl-[acyl-carrier-protein] synthase (n-C16:0) (EC 2.3.1.41), encoded by STND_RS02040 and STND_RS02065.
- 3-Oxohexadecanoyl-[acyl-carrier protein] + proton + Nicotinamide adenine dinucleotide phosphate - reduced <-> R-3-hydroxypalmitoyl-[acyl-carrier protein] + Nicotinamide adenine dinucleotide phosphate in the cytosol. 3-oxoacyl-[acyl-carrier-protein] reductase (n-C16:0) (EC 1.1.1.100), encoded by STND_RS02060.
- R-3-hydroxypalmitoyl-[acyl-carrier protein] -> Water + trans-Hexadec-2-enoyl-[acyl-carrier protein] in the cytosol. 3-hydroxyacyl-[acyl-carrier-protein] dehydratase (n-C16:0) (EC 4.2.1.59), no gene assigned.
- proton + Nicotinamide adenine dinucleotide - reduced + trans-Hexadec-2-enoyl-[acyl-carrier protein] -> Nicotinamide adenine dinucleotide + Palmitoyl-ACP (n-C16:0ACP) in the cytosol. enoyl-[acyl-carrier-protein] reductase (NADH) (n-C16:0) (EC 1.3.1.9), no gene assigned.
- proton + Malonyl-[acyl-carrier protein] + Palmitoyl-ACP (n-C16:0ACP) -> 3-Oxooctadecanoyl-[acyl-carrier protein] + acyl carrier protein + Carbon dioxide in the cytosol. 3-oxoacyl-[acyl-carrier-protein] synthase (n-C18:0) (EC 2.3.1.41), encoded by STND_RS02040 and STND_RS02065.
- 3-Oxooctadecanoyl-[acyl-carrier protein] + proton + Nicotinamide adenine dinucleotide phosphate - reduced <-> (R)-3-Hydroxyoctadecanoyl-[acyl-carrier protein] + Nicotinamide adenine dinucleotide phosphate in the cytosol. 3-oxoacyl-[acyl-carrier-protein] reductase (n-C18:0) (EC 1.1.1.100), encoded by STND_RS02060.
- (R)-3-Hydroxyoctadecanoyl-[acyl-carrier protein] -> Water + trans-octadec-2-enoyl-[acyl-carrier protein] in the cytosol. 3-hydroxyacyl-[acyl-carrier-protein] dehydratase (n-C18:0) (EC 4.2.1.59), no gene assigned.
- proton + Nicotinamide adenine dinucleotide - reduced + trans-octadec-2-enoyl-[acyl-carrier protein] -> Nicotinamide adenine dinucleotide + Octadecanoyl-ACP (n-C18:0ACP) in the cytosol. enoyl-[acyl-carrier-protein] reductase (NADH) (n-C18:0) (EC 1.3.1.9), no gene assigned.

Genes: STND_RS02060, STND_RS02040, STND_RS02065, H0506_RS02020